# Protein biosynthesis > organelle machinery > plastidial ribosome > small ribosomal subunit proteome > component psRPS1

Organism: Arabidopsis thaliana
Source: MapMan bin assignment (PLAZA 5.0)

Genes assigned to this bin (1):
- RPS1 (ribosomal protein S1)

Identifier: 17.7.2.2.1
Parent bin: Protein biosynthesis > organelle machinery > plastidial ribosome > small ribosomal subunit proteome
